(R,R)-butane-2,3-diol biosynthesis in Rahnella contaminans

Class: Polyol metabolism. Proteins placed by automatic annotation (unreviewed entries).

Sub-pathway: (R,R)-butane-2,3-diol from pyruvate
Step 2 of 3: acetolactate decarboxylase (EC 4.1.1.5). Genes: budA (GW579_10025, A0A6M2B3F3)
  (2S)-2-acetolactate + H(+) = (R)-acetoin + CO2 [RHEA:21580]
